Organism: Alkalicella caledoniensis LB2, genome GCF_014467015.1 (Clostridia); 2 of 9 orthologous groups of one pathway present.

- AarF, Probable protein kinase of UbiI (COG0661): HYG86_RS02790 (WP_213167428.1, 526 aa)
- UbiG, 2-polyprenyl-6-hydroxyphenol methylase (COG2227; EC 2.1.1.222): HYG86_RS04360 (WP_213167724.1, 277 aa), HYG86_RS15375 (WP_213166450.1, 205 aa)
  a 3-(all-trans-polyprenyl)benzene-1,2-diol + S-adenosyl-L-methionine = a 2-methoxy-6-(all-trans-polyprenyl)phenol + S-adenosyl-L-homocysteine + H(+)
Not found in this genome: UbiC (COG3161), UbiA (COG0382), UbiD (COG0043), UbiX (COG0163), UbiH (COG0654), COQ7 (COG2941), COQ4 (COG5031)

Pathway or system: Ubiquinone biosynthesis.
